EMBL GEMs Wenxinia marina DSM 24838: Cofactor and Prosthetic Group Biosynthesis
Organism: Wenxinia marina DSM 24838
120 reactions and 104 genes.
The model file names no subsystems; reactions are grouped by the subsystem or pathway that their identifiers have in BiGG, VMH, KEGG or MetaCyc, so a group may be only a fragment of its pathway.

1. 4-aminobenzoate synthase, EC 4.1.3.38
   4-amino-4-deoxychorismate -> 4-Aminobenzoate + H+ + Pyruvate  (cytosol)
   Genes: WP_018301122.1

2. 1-deoxy-D-xylulose 5-phosphate synthase, EC 2.2.1.7
   Glyceraldehyde 3-phosphate + H+ + Pyruvate -> CO2 + 1-deoxy-D-xylulose 5-phosphate  (cytosol)
   Genes: WP_018304629.1

3. 1-deoxy-D-xylulose reductoisomerase, EC 1.1.1.267
   1-deoxy-D-xylulose 5-phosphate + H+ + NADPH -> 2-C-methyl-D-erythritol 4-phosphate + NADP+  (cytosol)
   Genes: WP_018302449.1

4. 2-C-methyl-D-erythritol 4-phosphate cytidylyltransferase, EC 2.7.7.60
   2-C-methyl-D-erythritol 4-phosphate + CTP + H+ -> 4-(cytidine 5'-diphospho)-2-C-methyl-D-erythritol + Diphosphate  (cytosol)

5. 4-(cytidine 5'-diphospho)-2-C-methyl-D-erythritol kinase, EC 2.7.1.148
   4-(cytidine 5'-diphospho)-2-C-methyl-D-erythritol + ATP -> 2-phospho-4-(cytidine 5'-diphospho)-2-C-methyl-D-erythritol + ADP + H+  (cytosol)
   Genes: WP_018304371.1

6. 2-C-methyl-D-erythritol 2,4-cyclodiphosphate synthase, EC 4.6.1.12
   2-phospho-4-(cytidine 5'-diphospho)-2-C-methyl-D-erythritol -> 2-C-methyl-D-erythritol 2,4-cyclodiphosphate + CMP  (cytosol)
   Genes: WP_026198443.1

7. 2C-methyl-D-erythritol 2,4 cyclodiphosphate dehydratase
   2-C-methyl-D-erythritol 2,4-cyclodiphosphate + NADH -> 1-hydroxy-2-methyl-2-(E)-butenyl 4-diphosphate + H2O + NAD+  (cytosol)
   Genes: WP_018304010.1

8. 1-hydroxy-2-methyl-2-(E)-butenyl 4-diphosphate reductase (dmpp), EC 1.17.1.2
   H+ + 1-hydroxy-2-methyl-2-(E)-butenyl 4-diphosphate + NADH -> Dimethylallyl diphosphate + H2O + NAD+  (cytosol)
   Genes: WP_018303726.1 or WP_081617072.1

9. Dimethylallyltranstransferase, EC 2.5.1.1
   Dimethylallyl diphosphate + Isopentenyl diphosphate -> Geranyl diphosphate + Diphosphate  (cytosol)
   Genes: WP_018304370.1 or WP_018304628.1

10. Geranyltranstransferase, EC 2.5.1.10
   Geranyl diphosphate + Isopentenyl diphosphate -> Farnesyl diphosphate + Diphosphate  (cytosol)
   Genes: WP_018302529.1 or WP_018304370.1 or WP_018304628.1

11. Heme O synthase, EC 2.5.1.-
   Farnesyl diphosphate + H2O + Protoheme -> Heme O + Diphosphate  (cytosol)
   Genes: WP_018302172.1

12. Octaprenyl pyrophosphate synthase, EC 2.5.1.90
   Farnesyl diphosphate + 5 Isopentenyl diphosphate -> All-trans-Octaprenyl diphosphate + 5 Diphosphate  (cytosol)
   Genes: WP_018304370.1

13. 1,4-dihydroxy-2-naphthoate octaprenyltransferase
   1,4-Dihydroxy-2-naphthoate + All-trans-Octaprenyl diphosphate -> 2-Demethylmenaquinone 8 + CO2 + H+ + Diphosphate  (cytosol)

14. S-adenosylmethione:2-demethylmenaquinone methyltransferase
   2-Demethylmenaquinone 8 + S-Adenosyl-L-methionine -> S-Adenosyl-L-homocysteine + H+ + Menaquinone 8  (cytosol)
   Genes: WP_018303237.1 or WP_018304613.1

15. Hydroxybenzoate octaprenyltransferase, EC 2.5.1.39
   4-Hydroxybenzoate + All-trans-Octaprenyl diphosphate -> 3-Octaprenyl-4-hydroxybenzoate + Diphosphate  (cytosol)
   Genes: WP_018304105.1

16. Octaprenyl-hydroxybenzoate decarboxylase, EC 4.1.1.98
   3-Octaprenyl-4-hydroxybenzoate + H+ -> 2-Octaprenylphenol + CO2  (cytosol)
   Genes: WP_018301973.1 or WP_018303115.1 or WP_018303120.1 or (WP_018301973.1 and WP_018303115.1)

17. 2-Octaprenylphenol hydroxylase
   2-Octaprenylphenol + 0.5 O2 -> 2-Octaprenyl-6-hydroxyphenol  (cytosol)
   Genes: WP_018304614.1

18. Undecaprenyl diphosphate synthase, EC 2.5.1, 2.5.1.31, 2.5.1.
   Farnesyl diphosphate + 8 Isopentenyl diphosphate -> 8 Diphosphate + Undecaprenyl diphosphate  (cytosol)
   Genes: WP_018302447.1

19. Isopentenyl-diphosphate D-isomerase, EC 5.3.3.2
   Isopentenyl diphosphate <-> Dimethylallyl diphosphate  (cytosol)
   Genes: WP_018303261.1

20. 1-hydroxy-2-methyl-2-(E)-butenyl 4-diphosphate reductase (ipdp), EC 1.17.1.2
   H+ + 1-hydroxy-2-methyl-2-(E)-butenyl 4-diphosphate + NADH -> H2O + Isopentenyl diphosphate + NAD+  (cytosol)
   Genes: WP_018303726.1 or WP_081617072.1

21. Pyridoxine 5'-phosphate synthase
   1-deoxy-D-xylulose 5-phosphate + NAD+ + O-Phospho-4-hydroxy-L-threonine -> CO2 + H+ + 2 H2O + NADH + Pyridoxine 5'-phosphate + Phosphate  (cytosol)
   Genes: WP_018302103.1 and WP_018303733.1

22. Pyridoxine 5'-phosphate oxidase, EC 1.4.3.5
   O2 + Pyridoxine 5'-phosphate -> Hydrogen peroxide + Pyridoxal 5'-phosphate  (cytosol)
   Genes: WP_018304019.1 or WP_026198259.1

23. D-alanine transaminase
   D-Alanine + Pyridoxal 5'-phosphate -> Pyridoxamine 5'-phosphate + Pyruvate  (cytosol)
   Genes: WP_018303063.1

24. Hypothetical enyme, EC 3.1.3.74
   H2O + Pyridoxamine 5'-phosphate -> Phosphate + Pyridoxamine  (cytosol)

25. Pyridoxamine 5'-phosphate oxidase, EC 1.4.3.5
   H2O + O2 + Pyridoxamine 5'-phosphate -> Hydrogen peroxide + Ammonium + Pyridoxal 5'-phosphate  (cytosol)
   Genes: WP_018304019.1 or WP_026198259.1

26. Alanine transaminase
   L-Alanine + Pyridoxal 5'-phosphate -> Pyridoxamine 5'-phosphate + Pyruvate  (cytosol)
   Genes: WP_018303063.1

27. S-adenosylmethione:2-demthylmenaquinole methyltransferase (menaquinone 8), EC 2.1.1.163
   2-Demethylmenaquinol 8 + S-Adenosyl-L-methionine -> S-Adenosyl-L-homocysteine + H+ + Menaquinol 8  (cytosol)
   Genes: WP_018304613.1

28. Biotin synthase, EC 2.8.1.6
   Dethiobiotin + 2 Sulfur <-> Biotin + Hydrogen sulfide  (cytosol)

29. Cyclic pyranopterin monophosphate synthase, EC 4.1.99.18
   GTP + H2O -> Cyclic pyranopterin monophosphate + Diphosphate  (cytosol)
   Genes: WP_018301560.1 and WP_018301798.1

30. Molybdopterin synthase
   Cyclic pyranopterin monophosphate + Cu2+ + 2 MoaD Protein with thiocarboxylate -> 5 H+ + 2 MoaD Protein with carboxylate + Molybdopterin  (cytosol)
   Genes: WP_018304057.1 and WP_018304058.1

31. Molybdopterin synthase sulfurylase
   ATP + H+ + MoaD Protein with carboxylate -> MoaD Protein with bound AMP + Diphosphate  (cytosol)

32. MoaD sulfuration (nadh, assumed)
   IscS with bound sulfur + MoaD Protein with bound AMP + NADH -> AMP + IscS sulfur acceptor protein + MoaD Protein with thiocarboxylate + NAD+  (cytosol)

33. ISC Cysteine desulfuration
   L-Cysteine + IscS sulfur acceptor protein -> L-Alanine + IscS with bound sulfur  (cytosol)
   Genes: WP_018301404.1

34. Molybdopterin adenylyltransferase, EC 2.7.7.75
   ATP + H+ + Molybdopterin -> Adenylated molybdopterin + Diphosphate  (cytosol)
   Genes: WP_018304396.1

35. Bis-molybdenum cofactor synthase
   Molybdenum cofactor + Adenylated molybdopterin -> AMP + Bis-molybdenum cofactor + Cu2+  (cytosol)
   Genes: WP_026198261.1

36. Bis-molybdopterin guanine dinucleotide synthase (single GDP)
   Bis-molybdenum cofactor + GTP + H+ -> Bis-molybdopterin mono-guanine dinucleotide + Diphosphate  (cytosol)
   Genes: WP_018301487.1 or WP_018304085.1

37. Bis-molybdopterin guanine dinucleotide synthase
   Bis-molybdopterin mono-guanine dinucleotide + GTP + H+ -> Bis-molybdopterin guanine dinucleotide + Diphosphate  (cytosol)
   Genes: WP_018301487.1 or WP_018304085.1

38. Molybdenum cofactor synthase
   2 H+ + Molybdate + Adenylated molybdopterin -> AMP + Cu2+ + H2O + Molybdenum cofactor  (cytosol)
   Genes: WP_026198261.1

39. 3,4-Dihydroxy-2-butanone-4-phosphate synthase, EC 4.1.99.12
   D-Ribulose 5-phosphate -> 3,4-dihydroxy-2-butanone 4-phosphate + Formate + H+  (cytosol)
   Genes: WP_018302152.1 or WP_018303088.1 or WP_018304112.1

40. Riboflavin synthase, EC 2.5.1.78
   4-(1-D-Ribitylamino)-5-aminouracil + 3,4-dihydroxy-2-butanone 4-phosphate -> 6,7-Dimethyl-8-(1-D-ribityl)lumazine + 2 H2O + Phosphate  (cytosol)

41. Riboflavin synthase, EC 2.5.1.9
   2 6,7-Dimethyl-8-(1-D-ribityl)lumazine -> 4-(1-D-Ribitylamino)-5-aminouracil + Riboflavin  (cytosol)
   Genes: WP_018302151.1 or WP_018302155.1

42. Riboflavin kinase, EC 2.7.1.26
   ATP + Riboflavin -> ADP + FMN + H+  (cytosol)
   Genes: WP_018302238.1 or WP_018303208.1

43. FMN adenylyltransferase, EC 2.7.7.2
   ATP + FMN + H+ -> FAD + Diphosphate  (cytosol)
   Genes: WP_018302238.1

44. FMN reductase, EC 1.5.1.42
   FMN + H+ + NADH -> Reduced FMN + NAD+  (cytosol)
   Genes: WP_018303419.1 or WP_018304366.1

45. FMN reductase, EC 1.5.1.39
   FMN + H+ + NADPH -> Reduced FMN + NADP+  (cytosol)
   Genes: WP_018303419.1

46. Dihydrofolate synthase, EC 6.3.2.17
   ATP + Dihydropteroate + L-Glutamate -> ADP + 7,8-Dihydrofolate + H+ + Phosphate  (cytosol)
   Genes: WP_018303048.1 or WP_018304045.1

47. Dihydrofolate reductase, EC 1.5.1.3
   7,8-Dihydrofolate + H+ + NADPH <-> NADP+ + 5,6,7,8-Tetrahydrofolate  (cytosol)

48. 1,4-dihydroxy-2-napthoyl-CoA synthase
   H+ + O-Succinylbenzoyl-CoA -> 1,4-dihydroxy-2-napthoyl-CoA + H2O  (cytosol)

49. 1,4-dihydroxy-2-napthoyl-CoA thioesterase
   1,4-dihydroxy-2-napthoyl-CoA + H2O -> CoA + 1,4-Dihydroxy-2-naphthoate + H+  (cytosol)
   Genes: WP_018301868.1

50. 1-Deoxy-D-xylulose kinase, EC 2.7.1
   ATP + 1-deoxy-D-xylulose -> ADP + 1-deoxy-D-xylulose 5-phosphate + H+  (cytosol)
   Genes: WP_018301429.1

51. Erythrose 4-phosphate dehydrogenase, EC 1.2.1.72
   D-Erythrose 4-phosphate + H2O + NAD+ <-> 4-Phospho-D-erythronate + 2 H+ + NADH  (cytosol)
   Genes: WP_018301106.1

52. Erythronate 4-phosphate (4per) dehydrogenase, EC 1.1.1.290
   4-Phospho-D-erythronate + NAD+ <-> H+ + NADH + 2-Oxo-3-hydroxy-4-phosphobutanoate  (cytosol)

53. O-Phospho-4-hydroxy-L-threonine:2-oxoglutarate aminotransferase, EC 2.6.1.52
   L-Glutamate + 2-Oxo-3-hydroxy-4-phosphobutanoate <-> 2-Oxoglutarate + O-Phospho-4-hydroxy-L-threonine  (cytosol)

54. 4-Hydroxy-L-threonine synthase, EC 4.2.3.1
   H2O + O-Phospho-4-hydroxy-L-threonine -> 4-Hydroxy-L-threonine + Phosphate  (cytosol)
   Genes: WP_018302167.1

55. 4-Hydroxy-L-threonine kinase, EC 2.7.1
   4-Hydroxy-L-threonine + ATP -> ADP + H+ + O-Phospho-4-hydroxy-L-threonine  (cytosol)

56. GDP diphosphokinase, EC 2.7.6.5
   ATP + GDP -> AMP + H+ + Guanosine 3',5'-bis(diphosphate)  (cytosol)
   Genes: WP_018303731.1

57. Guanosine-3',5'-bis(diphosphate) 3'-diphosphatase, EC 3.1.7.2
   H2O + Guanosine 3',5'-bis(diphosphate) -> GDP + Diphosphate  (cytosol)
   Genes: WP_018303731.1

58. Gamma-glutamylcysteine synthetase, EC 6.3.2.2
   ATP + L-Cysteine + L-Glutamate -> ADP + Gamma-L-Glutamyl-L-cysteine + H+ + Phosphate  (cytosol)

59. Glutathione synthetase, EC 6.3.2.3
   ATP + Gamma-L-Glutamyl-L-cysteine + Glycine -> ADP + Reduced glutathione + H+ + Phosphate  (cytosol)
   Genes: WP_018302806.1

60. Formaldehyde glutathione ligase (spontaneous), EC 4.4.1.22
   Formaldehyde + Reduced glutathione <-> Hydroxymethylglutathione  (cytosol)
   Genes: none (spontaneous)

61. Formaldehyde dehydrogenase, EC 1.1.1, 1.1.1.284
   Hydroxymethylglutathione + NAD+ <-> S-Formylglutathione + H+ + NADH  (cytosol)
   Genes: WP_018301052.1

62. S-Formylglutathione hydralase, EC 3.1.2.12
   S-Formylglutathione + H2O -> Formate + Reduced glutathione + H+  (cytosol)
   Genes: WP_018301059.1

63. Glutathione oxidoreductase, EC 1.8.1.7
   Oxidized glutathione + H+ + NADPH <-> 2 Reduced glutathione + NADP+  (cytosol)
   Genes: WP_026198350.1

64. GTP cyclohydrolase I, EC 3.5.4.16
   GTP + H2O -> 2-Amino-4-hydroxy-6-(erythro-1,2,3-trihydroxypropyl)dihydropteridine triphosphate + Formate + H+  (cytosol)
   Genes: WP_018302502.1

65. Dihydroneopterin triphosphate pyrophosphatase, EC 3.6.1.67
   2-Amino-4-hydroxy-6-(erythro-1,2,3-trihydroxypropyl)dihydropteridine triphosphate + H2O -> Dihydroneopterin monophosphate + H+ + Diphosphate  (cytosol)
   Genes: WP_018301922.1 or WP_018303258.1 or WP_018303432.1 or WP_018304433.1 or WP_018304505.1 or WP_026198500.1 or WP_026198638.1

66. Dihydroneopterin monophosphate dephosphorylase, EC 3.6.1.-
   Dihydroneopterin monophosphate + H2O -> Dihydroneopterin + Phosphate  (cytosol)
   Genes: WP_018301922.1 or WP_018303258.1 or WP_018304433.1 or WP_026198500.1

67. GTP cyclohydrolase II (25drapp), EC 3.5.4.25
   GTP + 3 H2O -> 2,5-Diamino-6-(ribosylamino)-4-(3H)-pyrimidinone 5'-phosphate + Formate + 2 H+ + Diphosphate  (cytosol)
   Genes: WP_018302152.1 or WP_018304112.1

68. Diaminohydroxyphosphoribosylaminopryrimidine deaminase (25drapp), EC 3.5.4.26
   2,5-Diamino-6-(ribosylamino)-4-(3H)-pyrimidinone 5'-phosphate + H+ + H2O -> 5-Amino-6-(5'-phosphoribosylamino)uracil + Ammonium  (cytosol)
   Genes: WP_018304876.1

69. 5-amino-6-(5-phosphoribosylamino)uracil reductase, EC 1.1.1.193
   5-Amino-6-(5'-phosphoribosylamino)uracil + H+ + NADPH -> 5-Amino-6-(5'-phosphoribitylamino)uracil + NADP+  (cytosol)
   Genes: WP_018304876.1

70. Pyrimidine phosphatase, EC 3.1.3.-
   5-Amino-6-(5'-phosphoribitylamino)uracil + H2O -> 4-(1-D-Ribitylamino)-5-aminouracil + Phosphate  (cytosol)

71. GTP diphosphokinase, EC 2.7.6.5
   ATP + GTP -> AMP + Guanosine 3'-diphosphate 5'-triphosphate + H+  (cytosol)
   Genes: WP_018301682.1 or WP_018303731.1

72. Guanosine 3'-diphosphate 5'-triphosphate 3'-diphosphatase, EC 3.1.7.2
   Guanosine 3'-diphosphate 5'-triphosphate + H2O -> GTP + Diphosphate  (cytosol)
   Genes: WP_018303731.1

73. Isochorismate synthase, EC 5.4.4.2
   Chorismate <-> Isochorismate  (cytosol)

74. Isochorismatase, EC 3.3.2.1
   H2O + Isochorismate -> 2,3-Dihydro-2,3-dihydroxybenzoate + Pyruvate  (cytosol)

75. 2,3-dihydro-2,3-dihydroxybenzoate dehydrogenase, EC 1.3.1.28
   2,3-Dihydro-2,3-dihydroxybenzoate + NAD+ <-> 2,3-Dihydroxybenzoate + H+ + NADH  (cytosol)
   Genes: WP_018303084.1

76. 2,3-dihydroxybenzoate adenylate synthase, EC 2.7.7.58
   2,3-Dihydroxybenzoate + ATP + H+ -> (2,3-Dihydroxybenzoyl)adenylate + Diphosphate  (cytosol)

77. Enterochelin synthase
   3 (2,3-Dihydroxybenzoyl)adenylate + 3 L-seryl-AMP -> 6 AMP + Enterochelin + 6 H+  (cytosol)

78. Lipoyl(octanoyl) transferase
   H+ + Octanoyl-ACP (n-C8:0ACP) -> Acyl carrier protein + Octanoate (protein bound)  (cytosol)
   Genes: WP_018302904.1

79. Lipoate synthase
   [4Fe-4S] iron-sulfur cluster + 2 S-Adenosyl-L-methionine + H+ + NAD+ + Octanoate (protein bound) -> [2Fe-2S] iron-sulfur cluster + 2 5'-Deoxyadenosine + 2 Fe2+ + Lipoate (protein bound) + 2 L-Methionine + NADH  (cytosol)
   Genes: WP_018303156.1

80. Biotin synthase
   [2Fe-2S] iron-sulfur cluster + S-Adenosyl-L-methionine + Dethiobiotin -> [2Fe-1S] desulfurated iron-sulfur cluster + Biotin + 5'-Deoxyadenosine + H+ + L-Methionine  (cytosol)

81. SUF [2Fe-2S] regeneration
   [2Fe-1S] desulfurated iron-sulfur cluster + ATP + H2O + SufBCD scaffold complex + SufSE with bound sulfur -> ADP + 5 H+ + Phosphate + SufBCD with bound [2Fe-2S] cluster + SufSE sulfur acceptor complex  (cytosol)
   Genes: WP_018301395.1 and WP_018301398.1 and WP_018301399.1 and WP_018301403.1 and WP_018301531.1

82. SUF [2Fe-2S] Synthesis II
   ATP + FADH2 + 2 Fe2+ + H2O + SufBCD with bound [2Fe-2S] cluster + 2 SufSE with bound sulfur -> ADP + FAD + 7 H+ + Phosphate + SufBCD with two bound [2Fe-2S] clusters + 2 SufSE sulfur acceptor complex  (cytosol)

83. SUF [4Fe-4S] Reduction
   FADH2 + 2 H+ + SufBCD with two bound [2Fe-2S] clusters -> FAD + SufBCD with bound [4Fe-4S] cluster  (cytosol)
   Genes: WP_018301398.1 and WP_018301399.1 and WP_018301403.1

84. SUF [4Fe-4S] Transfer
   4 H+ + SufBCD with bound [4Fe-4S] cluster -> [4Fe-4S] iron-sulfur cluster + SufBCD scaffold complex  (cytosol)
   Genes: WP_018301398.1 and WP_018301399.1 and WP_018301403.1 and WP_018303698.1

85. SUF Cysteine desulfuration
   L-Cysteine + SufSE sulfur acceptor complex -> L-Alanine + SufSE with bound sulfur  (cytosol)
   Genes: WP_018301395.1 and WP_018301531.1

86. SUF [2Fe-2S] Transfer
   4 H+ + SufBCD with bound [2Fe-2S] cluster -> [2Fe-2S] iron-sulfur cluster + SufBCD scaffold complex  (cytosol)
   Genes: WP_018301398.1 and WP_018301399.1 and WP_018301403.1 and WP_018303698.1

87. 5'-deoxyadenosine nuclosidase
   5'-Deoxyadenosine + H2O -> 5'-deoxyribose + Adenine  (cytosol)

88. Ferrochelatase, EC 4.99.1.1
   Fe2+ + Protoporphyrin -> 2 H+ + Protoheme  (cytosol)
   Genes: WP_018304520.1

89. Sirohydrochlorin ferrochelatase, EC 4.99.1.4
   Fe2+ + Sirohydrochlorin -> 3 H+ + Siroheme  (cytosol)
   Genes: WP_018302809.1 or WP_018303708.1

90. 3-methyl-2-oxobutanoate hydroxymethyltransferase, EC 2.1.2.11
   3-Methyl-2-oxobutanoate + H2O + 5,10-Methylenetetrahydrofolate -> 2-Dehydropantoate + 5,6,7,8-Tetrahydrofolate  (cytosol)
   Genes: WP_018302689.1

91. 2-dehydropantoate 2-reductase, EC 1.1.1.169
   2-Dehydropantoate + H+ + NADPH -> NADP+ + (R)-Pantoate  (cytosol)
   Genes: WP_018303051.1

92. Pantothenate synthase, EC 6.3.2.1
   Beta-Alanine + ATP + (R)-Pantoate -> AMP + H+ + (R)-Pantothenate + Diphosphate  (cytosol)
   Genes: WP_018302688.1

93. Pantothenate kinase, EC 2.7.1.33
   ATP + (R)-Pantothenate -> D-4'-Phosphopantothenate + ADP + H+  (cytosol)
   Genes: WP_018301207.1

94. Phosphopantothenate-cysteine ligase, EC 6.3.2.5
   D-4'-Phosphopantothenate + CTP + L-Cysteine -> N-((R)-4-Phosphopantothenoyl)-L-cysteine + CMP + H+ + Diphosphate  (cytosol)
   Genes: WP_018302798.1

95. Phosphopantothenoylcysteine decarboxylase, EC 4.1.1.36
   N-((R)-4-Phosphopantothenoyl)-L-cysteine + H+ -> CO2 + Pantetheine 4'-phosphate  (cytosol)
   Genes: WP_018302798.1

96. Pantetheine-phosphate adenylyltransferase, EC 2.7.7.3
   ATP + H+ + Pantetheine 4'-phosphate -> Dephospho-CoA + Diphosphate  (cytosol)
   Genes: WP_018301097.1

97. Dephospho-CoA kinase, EC 2.7.1.24
   ATP + Dephospho-CoA -> ADP + CoA + H+  (cytosol)
   Genes: WP_018304560.1

98. NAD diphosphatase, EC 3.6.1.9
   H2O + NAD+ -> AMP + 2 H+ + NMN  (cytosol)
   Genes: WP_026198270.1 or WP_081617014.1

99. Nicotinamide-nucleotide adenylyltransferase, EC 2.7.7.18
   ATP + H+ + NMN -> NAD+ + Diphosphate  (cytosol)
   Genes: WP_018301957.1

100. NAD kinase, EC 2.7.1.23
   ATP + NAD+ -> ADP + H+ + NADP+  (cytosol)
   Genes: WP_018303064.1

101. NAD synthase (nh3), EC 6.3.1.5
   ATP + Deamino-NAD+ + Ammonium -> AMP + H+ + NAD+ + Diphosphate  (cytosol)
   Genes: WP_018302517.1 or WP_018304209.1

102. Nicotinamidase, EC 3.5.1.19
   H2O + Nicotinamide -> Nicotinate + Ammonium  (cytosol)
   Genes: WP_018304445.1

103. Nicotinic acid mononucleotide pyrophosphorylase, EC 6.3.4.21
   ATP + H2O + Nicotinate + 5-Phospho-alpha-D-ribose 1-diphosphate -> ADP + Nicotinate D-ribonucleotide + Phosphate + Diphosphate  (cytosol)
   Genes: WP_018304446.1

104. Pyridoxal kinase, EC 2.7.1.35
   ATP + Pyridoxal -> ADP + H+ + Pyridoxal 5'-phosphate  (cytosol)

105. (L-seryl)adenylate synthase
   ATP + H+ + L-Serine <-> Diphosphate + L-seryl-AMP  (cytosol)
   Genes: WP_018304413.1

106. Thiamine kinase, EC 2.7.1.89
   ATP + Thiamin -> ADP + H+ + Thiamin monophosphate  (cytosol)

107. Thiamine-phosphate kinase, EC 2.7.4.16
   ATP + Thiamin monophosphate -> ADP + Thiamine diphosphate  (cytosol)

108. Coproporphyrinogen oxidase (O2 required), EC 1.3.3.3
   Coproporphyrinogen III + 2 H+ + O2 -> 2 CO2 + 2 H2O + Protoporphyrinogen IX  (cytosol)
   Genes: WP_018304550.1 or WP_086016992.1

109. Protoporphyrinogen oxidase (aerobic), EC 1.3.3.4
   1.5 O2 + Protoporphyrinogen IX -> 3 H2O + Protoporphyrin  (cytosol)
   Genes: WP_018302100.1 or WP_018304557.1

110. Oxygen Independent coproporphyrinogen-III oxidase, EC 1.3.99.22
   2 S-Adenosyl-L-methionine + Coproporphyrinogen III -> 2 CO2 + 2 5'-Deoxyadenosine + 2 L-Methionine + Protoporphyrinogen IX  (cytosol)
   Genes: WP_018304442.1 or WP_018304550.1

111. Glutamate-1-semialdehyde aminotransferase, EC 5.4.3.8
   L-Glutamate 1-semialdehyde <-> 5-Amino-4-oxopentanoate  (cytosol)

112. Porphobilinogen synthase, EC 4.2.1.24
   2 5-Amino-4-oxopentanoate -> H+ + 2 H2O + Porphobilinogen  (cytosol)
   Genes: WP_018302032.1

113. Hydroxymethylbilane synthase, EC 4.3.1.8
   H2O + 4 Porphobilinogen -> Hydroxymethylbilane + 4 Ammonium  (cytosol)

114. Uroporphyrinogen-III synthase, EC 4.2.1.75
   Hydroxymethylbilane -> H2O + Uroporphyrinogen III  (cytosol)
   Genes: WP_018302027.1

115. Uroporphyrinogen methyltransferase, EC 2.1.1.107
   2 S-Adenosyl-L-methionine + Uroporphyrinogen III -> 2 S-Adenosyl-L-homocysteine + Dihydrosirohydrochlorin + H+  (cytosol)
   Genes: WP_018302027.1 or WP_018302809.1 or WP_018303708.1

116. Sirohydrochlorin dehydrogenase (NAD), EC 1.3.1.76
   Dihydrosirohydrochlorin + NAD+ -> H+ + NADH + Sirohydrochlorin  (cytosol)
   Genes: WP_018302809.1 or WP_018303708.1

117. SHCHD3
   Dihydrosirohydrochlorin + NAD+ -> H+ + NADH + Sirohydrochlorin 2  (cytosol)
   Genes: WP_018302809.1

118. Uroporphyrinogen decarboxylase (uroporphyrinogen III), EC 4.1.1.37
   4 H+ + Uroporphyrinogen III -> 4 CO2 + Coproporphyrinogen III  (cytosol)
   Genes: WP_018302725.1

119. Glutamyl-tRNA reductase, EC 1.2.1.70
   L-Glutamyl-tRNA(Glu) + H+ + NADPH -> L-Glutamate 1-semialdehyde + NADP+ + TRNA (Glu)  (cytosol)

120. Glutamyl-tRNA synthetase, EC 6.1.1.24
   ATP + L-Glutamate + TRNA (Glu) -> AMP + L-Glutamyl-tRNA(Glu) + Diphosphate  (cytosol)
   Genes: WP_018301378.1 or WP_018301564.1 or WP_018304214.1